S-adenosyl-L-methionine biosynthesis in Nocardioides zeae

Class: Amino-acid biosynthesis. Proteins placed by automatic annotation (unreviewed entries).

Sub-pathway: S-adenosyl-L-methionine from L-methionine
Step 1 of 1: methionine adenosyltransferase (EC 2.5.1.6). Genes: metK (G3T38_13525, A0A6P0HKU7)
  L-methionine + ATP + H2O = S-adenosyl-L-methionine + phosphate + diphosphate [RHEA:21080]
